Glycolate biosynthesis in Acidiferrobacter thiooxydans

Class: Organic acid metabolism. Proteins placed by automatic annotation (unreviewed entries).

Sub-pathway: glycolate from 2-phosphoglycolate
Step 1 of 1: phosphoglycolate phosphatase (EC 3.1.3.18). Genes: C4900_02520 (A0A1C2FZ49)
  2-phosphoglycolate + H2O = glycolate + phosphate [RHEA:14369]
